Organism: Sorghum bicolor
Source: MapMan bin assignment (PLAZA 5.0)

Genes assigned to this bin (18):
LOC8054631, LOC8054632, LOC8056048, LOC8056940, LOC8057860, LOC8062516, LOC8064500, LOC8065285, LOC8071563, LOC8071598, LOC8071603, LOC8071967, LOC8079114, LOC8079250, LOC8083922, LOC8085212, Sobic.002G048100, Sobic.005G164966

MapMan bin: Protein homeostasis > proteolysis > protease inhibitor activities > Serpin protease inhibitor
Identifier: 19.4.6.1
Parent bin: Protein homeostasis > proteolysis > protease inhibitor activities
